Pathway: Biosynthesis of various plant secondary metabolites - Thermocrinis albus
KEGG pathway tal00999
Organism: Thermocrinis albus (Prokaryotes > Bacteria > Aquificota > Thermocrinis)
Derived from the reference map by orthology, which does not show that the pathway is active here.
Class: Metabolism > Biosynthesis of other secondary metabolites

Reactions:
L-Methionine => S-Adenosyl-L-methionine. Orthophosphate + Diphosphate + S-Adenosyl-L-methionine <=> ATP + L-Methionine + H2O (R00177, EC 2.5.1.6). Catalysed by S-adenosylmethionine synthetase: Thal_0380, Thal_0391.
3-Dehydroshikimate => 3,5-Dehydroshikimate. 3-Dehydroshikimate + NADP+ <=> 3,5-Dehydroshikimate + NADPH + H+ (R12885, EC 1.1.1.25). Catalysed by shikimate dehydrogenase: Thal_0975.
